Organism: Desertihabitans brevis. Proteins placed by automatic annotation (unreviewed entries).

Sub-pathway: L-leucine from 3-methyl-2-oxobutanoate
Step 1 of 4: 2-isopropylmalate synthase (EC 2.3.3.13). Genes: leuA (DT076_10830, A0A367YUB2)
  3-methyl-2-oxobutanoate + acetyl-CoA + H2O = (2S)-2-isopropylmalate + CoA + H(+) [RHEA:21524]
Step 2 of 4: 3-isopropylmalate dehydratase (EC 4.2.1.33). Genes: leuC (DT076_03080, A0A367Z2D8), leuD (DT076_03075, A0A367Z2F4)
  (2R,3S)-3-isopropylmalate = (2S)-2-isopropylmalate [RHEA:32287]
Step 4 of 4: branched-chain-amino-acid transaminase (EC 2.6.1.42). Genes: DT076_03130 (A0A367Z0V7)
  L-valine + 2-oxoglutarate = 3-methyl-2-oxobutanoate + L-glutamate [RHEA:24813]
  L-isoleucine + 2-oxoglutarate = (S)-3-methyl-2-oxopentanoate + L-glutamate [RHEA:24801]
  L-leucine + 2-oxoglutarate = 4-methyl-2-oxopentanoate + L-glutamate [RHEA:18321]

Pathway: L-leucine biosynthesis (amino-acid biosynthesis) in Desertihabitans brevis.
